Organism: Pseudomonas guineae. Proteins placed by automatic annotation (unreviewed entries).

Member: pyruvate, water dikinase (EC 2.7.9.2). Genes: SAMN05216206_1958 (A0A1I3HG93)
  pyruvate + ATP + H2O = phosphoenolpyruvate + AMP + phosphate + 2 H(+) [RHEA:11364]
Member: glucose-6-phosphate isomerase (EC 5.3.1.9). Genes: pgi (SAMN05216206_3271, A0A1I3MGG5)
  alpha-D-glucose 6-phosphate = beta-D-fructose 6-phosphate [RHEA:11816]
Member: triose-phosphate isomerase (EC 5.3.1.1). Genes: tpiA (SAMN05216206_3251, A0A1I3MDL3)
  D-glyceraldehyde 3-phosphate = dihydroxyacetone phosphate [RHEA:18585]
Member: phosphoenolpyruvate carboxykinase (ATP) (EC 4.1.1.49). Genes: pckA (SAMN05216206_1274, A0A1I3F3G5)
  oxaloacetate + ATP = phosphoenolpyruvate + ADP + CO2 [RHEA:18617]

Pathway: gluconeogenesis (carbohydrate biosynthesis) in Pseudomonas guineae.
